Organism: Candidatus Nitrosomarinus catalina SPOT01, genome GCF_002156965.1 (Nitrososphaerota); 2 of 6 orthologous groups of one pathway present.

- GdhA, Glutamate dehydrogenase (COG0334; EC 1.4.1.2;EC 1.4.1.4): NMSP_RS01870 (WP_086907197.1, 424 aa)
- GlnA, Glutamine synthetase (COG0174; EC 6.3.1.2): NMSP_RS08110 (WP_086908264.1, 481 aa), NMSP_RS08200 (WP_086908280.1, 486 aa)
Not found in this genome: GltB1 (COG0067), GltB2 (COG0069), GltB3 (COG0070), GltD (COG0493)

Pathway or system: Glutamine biosynthesis.
